MapMan bin: RNA processing > pre-RNA splicing > U12-type-intron-specific minor spliceosome > U11/U12 small nuclear ribonucleoprotein particle (snRNP)
Species: Manihot esculenta
Database: MapMan bin assignment (MapMan store resource 540)
Identifier: 16.1.2.2
Parent bin: RNA processing > pre-RNA splicing > U12-type-intron-specific minor spliceosome
Child terms with annotated genes: RNA processing > pre-RNA splicing > U12-type-intron-specific minor spliceosome > U11/U12 small nuclear ribonucleoprotein particle (snRNP) > protein factor (U11/U12-20K) (1); RNA processing > pre-RNA splicing > U12-type-intron-specific minor spliceosome > U11/U12 small nuclear ribonucleoprotein particle (snRNP) > protein factor (U11/U12-25K) (2); RNA processing > pre-RNA splicing > U12-type-intron-specific minor spliceosome > U11/U12 small nuclear ribonucleoprotein particle (snRNP) > RNA chaperone (U11/U12-31K) (1); RNA processing > pre-RNA splicing > U12-type-intron-specific minor spliceosome > U11/U12 small nuclear ribonucleoprotein particle (snRNP) > protein factor (U11/U12-65K) (1)

RNA processing > pre-RNA splicing > U12-type-intron-specific minor spliceosome > U11/U12 small nuclear ribonucleoprotein particle (snRNP) > protein factor (U11/U12-20K) (1):
- LOC110620424 (zinc finger CCCH domain-containing protein 3)

RNA processing > pre-RNA splicing > U12-type-intron-specific minor spliceosome > U11/U12 small nuclear ribonucleoprotein particle (snRNP) > protein factor (U11/U12-25K) (2):
- manes.02g226800
- LOC110609755 (U11/U12 small nuclear ribonucleoprotein 25 kDa protein)

RNA processing > pre-RNA splicing > U12-type-intron-specific minor spliceosome > U11/U12 small nuclear ribonucleoprotein particle (snRNP) > RNA chaperone (U11/U12-31K) (1):
- manes.s019300

RNA processing > pre-RNA splicing > U12-type-intron-specific minor spliceosome > U11/U12 small nuclear ribonucleoprotein particle (snRNP) > protein factor (U11/U12-65K) (1):
LOC110620623
